Glycerophospholipid metabolism in Lactobacillus kalixensis DSM 16043

Class: Membrane lipid metabolism. Proteins placed by automatic annotation (unreviewed entries).

Member: glycerol-3-phosphate dehydrogenase [NAD(P)(+)] (EC 1.1.1.94); glycerol-3-phosphate dehydrogenase (NAD(+)) (EC 1.1.1.8). Genes: gpsA (FC46_GL000146, A0A0R1UDY2)
  sn-glycerol 3-phosphate + NAD(+) = dihydroxyacetone phosphate + NADH + H(+) [RHEA:11092]
  sn-glycerol 3-phosphate + NADP(+) = dihydroxyacetone phosphate + NADPH + H(+) [RHEA:11096]
